FMN biosynthesis in Prosthecobacter dejongeii

Class: Cofactor biosynthesis. Proteins placed by automatic annotation (unreviewed entries).

Sub-pathway: FMN from riboflavin (ATP route)
Step 1 of 1: riboflavin kinase (EC 2.7.1.26); FAD synthase (EC 2.7.7.2). Genes: HNQ64_001434 (A0A7W7YJF0)
  riboflavin + ATP = FMN + ADP + H(+) [RHEA:14357]
  FMN + ATP + H(+) = FAD + diphosphate [RHEA:17237]
